# O-Antigen repeat unit biosynthesis - Methyloprofundus sp. INp10_methR40d
KEGG pathway mein00542
Organism: Methyloprofundus sp. INp10_methR40d (Prokaryotes > Bacteria > other Gammaproteobacteria > Methyloprofundus)
Genes are placed on KEGG's reference pathway by orthology. The organism may not use every step.
Class: Metabolism > Glycan biosynthesis and metabolism

O-antigen is a repetitive glycan polymer synthesized as the most variable part in the lipopolysaccharide (LPS) biosynthesis (map00541). Structural diversity of O-antigen repeat units results from genetic diversity as summarized here for completely sequenced Escherichia coli genomes, many of which are for pathogenic strains.

Genes
* methR_P1481: UDP-GlcNAc:undecaprenyl-phosphate/decaprenyl-phosphate GlcNAc-1-phosphate transferase [K02851; EC 2.7.8.33, 2.7.8.35]
